Oxidative phosphorylation in Illadopsis cleaveri

Class: Energy metabolism. Proteins placed by automatic annotation (unreviewed entries).

Other members. Genes: Cox4i1 (ILLCLE_R14175, A0A7L1BRJ9), Cox6a1 (ILLCLE_R11958, A0A7L1BSR1), Cox7b (ILLCLE_R12225, A0A7L1BXX1), Cox5a (ILLCLE_R12591, A0A7L1C255), Cox7c (ILLCLE_R10048, A0A7L1C574)
